Lipid metabolism > lipid trafficking > endoplasmic reticulum-plastid lipid transfer > lipid trafficking cofactor (TGD5)
Pisum sativum, MapMan bin assignment (PLAZA 5.0)

Identifier: 5.8.2.4
Parent bin: Lipid metabolism > lipid trafficking > endoplasmic reticulum-plastid lipid transfer

Genes assigned to this bin (1):
- Psat5g038360
